# Campylobacter jejuni subsp. jejuni MTVDSCj20

Carbohydrate-active enzymes of this genome, by CAZy family (locus or protein name [GenBank protein]).
Taxonomy ID: 32022
Lineage: cellular organisms; Bacteria; Pseudomonadati; Campylobacterota; Epsilonproteobacteria; Campylobacterales; Campylobacteraceae; Campylobacter; Campylobacter jejuni
Glycoside Hydrolases (GH) in 3 proteins; GlycosylTransferases (GT) in 29 proteins; Carbohydrate Esterases (CE) in 1 proteins; Carbohydrate-Binding Modules (CBM) in 1 proteins

GH23
  MTVDSCj20_0848 (SlT) [AII24563.1]
GH23+CBM50
  MTVDSCj20_0662 (MltD) [AII24385.1]
GHnc
  MTVDSCj20_1492 [AII25183.1]
GT2
  MTVDSCj20_1145 [AII24843.1]
  MTVDSCj20_1408 [AII25100.1]
  MTVDSCj20_1152 (WaaV) [AII24850.1]
  MTVDSCj20_1138 [AII24837.1]
  MTVDSCj20_1407 [AII25099.1]
  MTVDSCj20_1131 (PglI) [AII24830.1]
GT2+GT111+GT8
  MTVDSCj20_1402 [AII25094.1]
GT4
  MTVDSCj20_1130 (PglJ) [AII24829.1]
  MTVDSCj20_1132 (PglH) [AII24831.1]
  MTVDSCj20_1128 (PglA) [AII24827.1]
GT8
  MTVDSCj20_1401 [AII25093.1]
GT9
  MTVDSCj20_1136 (WaaC) [AII24835.1]
  MTVDSCj20_1153 (WaaF) [AII24851.1]
GT19
  MTVDSCj20_0263 (LpxB) [AII24008.1]
GT25
  MTVDSCj20_1149 [AII24847.1]
GT28
  MTVDSCj20_1041 (MurG) [AII24741.1]
GT30
  MTVDSCj20_0729 (KdtA) [AII24450.1]
GT51
  MTVDSCj20_0528 (PbpA) [AII24258.1]
GT66
  MTVDSCj20_1129 (PglB) [AII24828.1]
GT82
  MTVDSCj20_1148 [AII24846.1]
GT107
  MTVDSCj20_1390 [AII25082.1]
GT119
  MTVDSCj20_1286 (RodA) [AII24983.1]
  MTVDSCj20_1040 (FtsW) [AII24740.1]
GTnc
  MTVDSCj20_1150 [AII24848.1]
  MTVDSCj20_1307 (PseG) [AII25001.1]
  MTVDSCj20_1409 [AII25101.1]
  MTVDSCj20_1488 [AII25179.1]
CE11
  MTVDSCj20_0129 (LpxC) [AII23878.1]